# Propanoate metabolism - Bremerella volcania
KEGG pathway bvo00640
Organism: Bremerella volcania (Prokaryotes > Bacteria > Planctomycetota > Bremerella)
Projected from a reference pathway through KEGG orthologs, so not all of it need apply to this organism.
Class: Metabolism > Carbohydrate metabolism

Reactions:
* Propanoyl-CoA <=> Propenoyl-CoA. Electron-transferring flavoprotein + Propanoyl-CoA <=> Reduced electron-transferring flavoprotein + Propenoyl-CoA (R04432, EC 1.3.8.1). Catalysed by butyryl-CoA dehydrogenase: mmgC (Pan97_42300).
* Propenoyl-CoA <=> 3-Hydroxypropionyl-CoA. 3-Hydroxypropionyl-CoA <=> Propenoyl-CoA + H2O (R03045, EC 4.2.1.17). Catalysed by 3-hydroxyacyl-CoA dehydrogenase / enoyl-CoA hydratase / 3-hydroxybutyryl-CoA epimerase / enoyl-CoA isomerase: fadB (Pan97_42330).
* Propanoyl-CoA <=> Propionyladenylate. Propionyladenylate + CoA <=> AMP + Propanoyl-CoA (R00926, EC 6.2.1.1). Catalysed by acetyl-CoA synthetase: acsA (Pan97_43060).
* Propionyladenylate <=> Propanoate. ATP + Propanoate <=> Diphosphate + Propionyladenylate (R01354, EC 6.2.1.1). Catalysed by acetyl-CoA synthetase: acsA.
* Propanoyl phosphate <=> Propanoyl-CoA. Propanoyl-CoA + Orthophosphate <=> Propanoyl phosphate + CoA (R00921, EC 2.3.1.8). Catalysed by phosphate acetyltransferase: pta (Pan97_15960); putative phosphotransacetylase: pduL (Pan97_35830).
* Enzyme N6-(dihydrolipoyl)lysine => Enzyme N6-(lipoyl)lysine. Enzyme N6-(dihydrolipoyl)lysine + NAD+ <=> Enzyme N6-(lipoyl)lysine + NADH + H+ (R07618, EC 1.8.1.4). Catalysed by dihydrolipoyl dehydrogenase: lpdA (Pan97_30430).
* Propanoate <=> Propanoyl phosphate. ATP + Propanoate <=> ADP + Propanoyl phosphate (R01353, EC 2.7.2.1). Catalysed by acetate kinase: ackA_1 (Pan97_15950), ackA_2 (Pan97_35860).
* Acetyl-CoA => Malonyl-CoA. ATP + Acetyl-CoA + HCO3- <=> ADP + Orthophosphate + Malonyl-CoA (R00742, EC 6.4.1.2). Catalysed by acetyl-CoA carboxylase, biotin carboxylase subunit: accC (Pan97_18860); acetyl-CoA carboxylase carboxyl transferase subunit alpha: accA (Pan97_17220); acetyl-CoA carboxylase carboxyl transferase subunit beta: accD (Pan97_48460); acetyl-CoA carboxylase biotin carboxyl carrier protein: accB (Pan97_18870).
* Succinate <=> Succinyl-CoA. ATP + Succinate + CoA <=> ADP + Orthophosphate + Succinyl-CoA (R00405, EC 6.2.1.5). Catalysed by succinyl-CoA synthetase alpha subunit: sucD_2 (Pan97_51530); succinyl-CoA synthetase beta subunit: sucC (Pan97_51540).
* 2-Hydroxybutanoic acid <=> 2-Oxobutanoate. 2-Hydroxybutanoic acid + NAD+ <=> 2-Oxobutanoate + NADH + H+ (R01000, EC 1.1.1.27). Catalysed by L-lactate dehydrogenase: ldh_1 (Pan97_12060), ldhA_1 (Pan97_25300), ldh_2 (Pan97_35930).
* Methylglyoxal => Hydroxyacetone. Methylglyoxal + NADH + H+ <=> Hydroxyacetone + NAD+ (R10718, EC 1.1.1.-). Catalysed by methylglyoxal reductase: yhdN_1 (Pan97_00390).
